Organism: Saccharomonospora glauca K62. Proteins placed by automatic annotation (unreviewed entries).

Member: galactokinase (EC 2.7.1.6). Genes: galK (SacglDRAFT_01599, I1D0P0)
  alpha-D-galactose + ATP = alpha-D-galactose 1-phosphate + ADP + H(+) [RHEA:13553]
Member: UDP-glucose--hexose-1-phosphate uridylyltransferase (EC 2.7.7.12). Genes: SacglDRAFT_01597 (I1D0N8), SacglDRAFT_03648 (I1D6C8)
  alpha-D-galactose 1-phosphate + UDP-alpha-D-glucose = alpha-D-glucose 1-phosphate + UDP-alpha-D-galactose [RHEA:13989]
Member: UDP-glucose 4-epimerase (EC 5.1.3.2). Genes: SacglDRAFT_03121 (I1D4W3)
  UDP-alpha-D-glucose = UDP-alpha-D-galactose [RHEA:22168]

Pathway: galactose metabolism (carbohydrate metabolism) in Saccharomonospora glauca K62.
